D-glucarate degradation in Methylobacterium soli

Class: Carbohydrate acid metabolism. Proteins placed by automatic annotation (unreviewed entries).

Sub-pathway: 2,5-dioxopentanoate from D-glucarate
Step 1 of 2: glucarate dehydratase (EC 4.2.1.40). Genes: gudD (F6X53_25225, A0A6L3SRK1)
  D-glucarate = 5-dehydro-4-deoxy-D-glucarate + H2O [RHEA:14573]
